L-threonine biosynthesis in Robertkochia marina

Class: Amino-acid biosynthesis. Proteins placed by automatic annotation (unreviewed entries).

Sub-pathway: L-threonine from L-aspartate
Step 1 of 5: aspartate kinase (EC 2.7.2.4). Genes: E7Z59_04785 (A0A4S3M3H0)
  L-aspartate + ATP = 4-phospho-L-aspartate + ADP [RHEA:23776]
Step 1 of 5: aspartate kinase (EC 2.7.2.4); homoserine dehydrogenase (EC 1.1.1.3). Genes: thrA (E7Z59_12980, A0A4S3M151), thrA (E7Z59_00895, A0A4S3M2L5)
  L-aspartate + ATP = 4-phospho-L-aspartate + ADP [RHEA:23776]
  L-homoserine + NAD(+) = L-aspartate 4-semialdehyde + NADH + H(+) [RHEA:15757]
  L-homoserine + NADP(+) = L-aspartate 4-semialdehyde + NADPH + H(+) [RHEA:15761]
Step 2 of 5: aspartate-semialdehyde dehydrogenase (EC 1.2.1.11). Genes: asd (E7Z59_02555, A0A4S3M4J0)
  L-aspartate 4-semialdehyde + phosphate + NADP(+) = 4-phospho-L-aspartate + NADPH + H(+) [RHEA:24284]
Step 4 of 5: homoserine kinase (EC 2.7.1.39). Genes: thrB (E7Z59_12975, A0A4S3LYN9)
  L-homoserine + ATP = O-phospho-L-homoserine + ADP + H(+) [RHEA:13985]
Step 5 of 5: threonine synthase (EC 4.2.3.1). Genes: thrC (E7Z59_12970, A0A4S3LZS9)
  O-phospho-L-homoserine + H2O = L-threonine + phosphate [RHEA:10840]
